Pathway: alpha-Linolenic acid metabolism - Xenopus tropicalis (tropical clawed frog)
KEGG pathway xtr00592
Organism: Xenopus tropicalis (tropical clawed frog) (Eukaryotes > Animals > Amphibians > Anura)
The steps and any description are KEGG's general ones. This genome's genes are matched to them by orthology.
Class: Metabolism > Lipid metabolism

Reactions
* OPC8-CoA => trans-2-Enoyl-OPC8-CoA. OPC8-CoA + FAD <=> trans-2-Enoyl-OPC8-CoA + FADH2 (R07888, EC 1.3.3.6). Catalysed by acyl-CoA oxidase: acox3 (100380064), acox1 (548479).
* 3-Oxo-OPC8-CoA => OPC6-CoA. OPC6-CoA + Acetyl-CoA <=> CoA + 3-Oxo-OPC8-CoA (R07891, EC 2.3.1.16). Catalysed by acetyl-CoA acyltransferase 1: acaa1 (780143).
* OPC6-CoA => trans-2-Enoyl-OPC6-CoA. OPC6-CoA + FAD <=> trans-2-Enoyl-OPC6-CoA + FADH2 (R07892, EC 1.3.3.6). Catalysed by acyl-CoA oxidase: acox3, acox1.
* 3-Oxo-OPC6-CoA => OPC4-CoA. OPC4-CoA + Acetyl-CoA <=> CoA + 3-Oxo-OPC6-CoA (R07895, EC 2.3.1.16). Catalysed by acetyl-CoA acyltransferase 1: acaa1.
* OPC4-CoA => trans-2-Enoyl-OPC4-CoA. OPC4-CoA + FAD <=> trans-2-Enoyl-OPC4-CoA + FADH2 (R07896, EC 1.3.3.6). Catalysed by acyl-CoA oxidase: acox3, acox1.
* 3-Oxo-OPC4-CoA => (+)-7-Isojasmonic acid CoA. (+)-7-Isojasmonic acid CoA + Acetyl-CoA <=> CoA + 3-Oxo-OPC4-CoA (R07899, EC 2.3.1.16). Catalysed by acetyl-CoA acyltransferase 1: acaa1.
* (9Z,12Z,15Z)-Octadecatrienoic acid => Stearidonic acid. (9Z,12Z,15Z)-Octadecatrienoic acid + Reduced acceptor + Oxygen <=> Stearidonic acid + Acceptor + 2 H2O (R07861, EC 1.14.19.-). Catalysed by acyl-CoA 6-desaturase (Delta-6 desaturase): fads2 (100145314).
* Phosphatidylcholine => (9Z,12Z,15Z)-Octadecatrienoic acid. Phosphatidylcholine + H2O <=> 1-Acyl-sn-glycero-3-phosphocholine + (9Z,12Z,15Z)-Octadecatrienoic acid (R07859, EC 3.1.1.4). Catalysed by secretory phospholipase A2: proca1 (100145034), pla2g1b (100145529), pla2g2e (100496855), pla2g2d (100499402), pla2g1bl (105945485), pla2g3 (105946306), 116407702, pla2g10 (116407767), pla2g12b (493298), pla2g12a (549850); phospholipase B1, membrane-associated: 100492667, plb1 (100495859), 101732808; cytosolic phospholipase A2: pla2g4a (100145731), jmjd7-pla2g4b (100485430), pla2g4f (100497525), pla2g4d (105948093); calcium-independent phospholipase A2: pla2g6 (780118); HRAS-like suppressor 3: plaat3 (100380106), plaat4 (100486897).
* Phosphatidylcholine => (9Z,12Z,15Z)-Octadecatrienoic acid. Phosphatidylcholine + H2O <=> 2-Acyl-sn-glycero-3-phosphocholine + (9Z,12Z,15Z)-Octadecatrienoic acid (R07860, EC 3.1.1.32). Catalysed by HRAS-like suppressor 3: plaat3, plaat4.
